Organism: Streptomyces corchorusii. Proteins placed by automatic annotation (unreviewed entries).

Member: pyridoxal 5'-phosphate synthase (glutamine hydrolyzing) (EC 4.3.3.6). Genes: pdxS (AQJ11_30735, A0A101PXQ1)
  aldehydo-D-ribose 5-phosphate + D-glyceraldehyde 3-phosphate + L-glutamine = pyridoxal 5'-phosphate + L-glutamate + phosphate + 3 H2O + H(+) [RHEA:31507]
Member: pyridoxal 5'-phosphate synthase (glutamine hydrolyzing) (EC 4.3.3.6); glutaminase (EC 3.5.1.2). Genes: pdxT (AQJ11_30740, A0A101PXP2)
  aldehydo-D-ribose 5-phosphate + D-glyceraldehyde 3-phosphate + L-glutamine = pyridoxal 5'-phosphate + L-glutamate + phosphate + 3 H2O + H(+) [RHEA:31507]
  L-glutamine + H2O = L-glutamate + NH4(+) [RHEA:15889]

Pathway: pyridoxal 5'-phosphate biosynthesis (cofactor biosynthesis) in Streptomyces corchorusii.
